L-lysine biosynthesis via DAP pathway in Hymenobacter setariae

Class: Amino-acid biosynthesis. Proteins placed by automatic annotation (unreviewed entries).

Sub-pathway: (S)-tetrahydrodipicolinate from L-aspartate
Step 1 of 4: aspartate kinase (EC 2.7.2.4). Genes: FNT36_02600 (A0A558C2G4)
  L-aspartate + ATP = 4-phospho-L-aspartate + ADP [RHEA:23776]
Step 1 of 4: aspartate kinase (EC 2.7.2.4); homoserine dehydrogenase (EC 1.1.1.3). Genes: thrA (FNT36_13095, A0A558BV66)
  L-aspartate + ATP = 4-phospho-L-aspartate + ADP [RHEA:23776]
  L-homoserine + NADP(+) = L-aspartate 4-semialdehyde + NADPH + H(+) [RHEA:15761]
  L-homoserine + NAD(+) = L-aspartate 4-semialdehyde + NADH + H(+) [RHEA:15757]
Step 2 of 4: aspartate-semialdehyde dehydrogenase (EC 1.2.1.11). Genes: asd (FNT36_08880, A0A558BYI0)
  L-aspartate 4-semialdehyde + phosphate + NADP(+) = 4-phospho-L-aspartate + NADPH + H(+) [RHEA:24284]
Step 3 of 4: 4-hydroxy-tetrahydrodipicolinate synthase (EC 4.3.3.7). Genes: dapA (FNT36_01615, A0A558C1Y8)
  L-aspartate 4-semialdehyde + pyruvate = (2S,4S)-4-hydroxy-2,3,4,5-tetrahydrodipicolinate + H2O + H(+) [RHEA:34171]
Step 4 of 4: 4-hydroxy-tetrahydrodipicolinate reductase (EC 1.17.1.8). Genes: dapB (FNT36_10165, A0A558BZ29)
  (S)-2,3,4,5-tetrahydrodipicolinate + NADP(+) + H2O = (2S,4S)-4-hydroxy-2,3,4,5-tetrahydrodipicolinate + NADPH + H(+) [RHEA:35331]
  (S)-2,3,4,5-tetrahydrodipicolinate + NAD(+) + H2O = (2S,4S)-4-hydroxy-2,3,4,5-tetrahydrodipicolinate + NADH + H(+) [RHEA:35323]

Sub-pathway: DL-2,6-diaminopimelate from LL-2,6-diaminopimelate
Step 1 of 1: diaminopimelate epimerase (EC 5.1.1.7). Genes: dapF (FNT36_10605, A0A558BZG8)
  (2S,6S)-2,6-diaminopimelate = meso-2,6-diaminopimelate [RHEA:15393]

Sub-pathway: L-lysine from DL-2,6-diaminopimelate
Step 1 of 1: diaminopimelate decarboxylase (EC 4.1.1.20). Genes: lysA (FNT36_23270, A0A558BLD7)
  meso-2,6-diaminopimelate + H(+) = L-lysine + CO2 [RHEA:15101]
